Organism: Mangrovibacterium diazotrophicum. Proteins placed by automatic annotation (unreviewed entries).

Sub-pathway: N(2)-acetyl-L-ornithine from L-glutamate
Step 2 of 4: acetylglutamate kinase (EC 2.7.2.8). Genes: argB (BC643_1710, A0A419W798)
  N-acetyl-L-glutamate + ATP = N-acetyl-L-glutamyl 5-phosphate + ADP [RHEA:14629]
Step 3 of 4: N-acetyl-gamma-glutamyl-phosphate reductase (EC 1.2.1.38). Genes: argC (BC643_1716, A0A419W7B4)
  N-acetyl-L-glutamate 5-semialdehyde + phosphate + NADP(+) = N-acetyl-L-glutamyl 5-phosphate + NADPH + H(+) [RHEA:21588]

Sub-pathway: carbamoyl phosphate from bicarbonate
Step 1 of 1: carbamoyl-phosphate synthase (glutamine-hydrolyzing) (EC 6.3.5.5). Genes: carA (BC643_1720, A0A419W7B0)
  hydrogencarbonate + L-glutamine + 2 ATP + H2O = carbamoyl phosphate + L-glutamate + 2 ADP + phosphate + 2 H(+) [RHEA:18633]
  L-glutamine + H2O = L-glutamate + NH4(+) [RHEA:15889]

Sub-pathway: L-arginine from L-ornithine and carbamoyl phosphate
Step 3 of 3: argininosuccinate lyase (EC 4.3.2.1). Genes: argH (BC643_1660, A0A419W757)
  2-(N(omega)-L-arginino)succinate = fumarate + L-arginine [RHEA:24020]

Not placed at a step:
Member: N-succinylornithine carbamoyltransferase (EC 2.1.3.11). Genes: argF' (BC643_1711, A0A419W7C5)
  N(2)-succinyl-L-ornithine + carbamoyl phosphate = N(2)-succinyl-L-citrulline + phosphate + H(+) [RHEA:25884]
Other members. Genes: BC643_1717 (A0A419W7C1), argR (BC643_1719, A0A419W7D9)

Pathway: L-arginine biosynthesis (amino-acid biosynthesis) in Mangrovibacterium diazotrophicum.
